Thiamine biosynthesis in Arcanobacterium haemolyticum DSM 20595

Genome GCF_000092365.1 (Actinomycetota); 4 of 11 orthologous groups present.

- ThiD, Hydroxymethylpyrimidine/phosphomethylpyrimidine kinase (COG0351; EC 2.7.1.49;EC 2.7.4.7): ARCH_RS06435 (WP_013170475.1, 537 aa)
- ThiE, Thiamine monophosphate synthase (COG0352; EC 2.5.1.3): ARCH_RS06440 (WP_013170476.1, 235 aa)
- ThiL, Thiamine monophosphate kinase (COG0611; EC 2.7.4.16): ARCH_RS05525 (WP_013170299.1, 324 aa)
- ThiM, Hydroxyethylthiazole kinase (COG2145; EC 2.7.1.50): ARCH_RS06445 (WP_013170477.1, 267 aa)
Not found in this genome: ThiC (COG0422), ThiS (COG2104), ThiI (COG0301), ThiG (COG2022), ThiH (COG1060), ThiN (COG1564), ThiR (COG1992)
